UMP biosynthesis via de novo pathway in Marinobacter excellens LAMA 842

Class: Pyrimidine metabolism. Proteins placed by automatic annotation (unreviewed entries).

Sub-pathway: (S)-dihydroorotate from bicarbonate
Step 1 of 3: carbamoyl-phosphate synthase (glutamine-hydrolyzing) (EC 6.3.5.5); glutaminase (EC 3.5.1.2). Genes: carA (J122_83, A0A137SHX2)
  hydrogencarbonate + L-glutamine + 2 ATP + H2O = carbamoyl phosphate + L-glutamate + 2 ADP + phosphate + 2 H(+) [RHEA:18633]
  L-glutamine + H2O = L-glutamate + NH4(+) [RHEA:15889]
Step 1 of 3: carbamoyl-phosphate synthase (glutamine-hydrolyzing) (EC 6.3.5.5); carbamoyl-phosphate synthase (ammonia) (EC 6.3.4.16). Genes: carB (J122_82, A0A137SI02)
  hydrogencarbonate + L-glutamine + 2 ATP + H2O = carbamoyl phosphate + L-glutamate + 2 ADP + phosphate + 2 H(+) [RHEA:18633]
  hydrogencarbonate + NH4(+) + 2 ATP = carbamoyl phosphate + 2 ADP + phosphate + 2 H(+) [RHEA:18029]
Step 2 of 3: aspartate carbamoyltransferase (EC 2.1.3.2). Genes: pyrB (J122_1913, A0A137SBZ1)
  carbamoyl phosphate + L-aspartate = N-carbamoyl-L-aspartate + phosphate + H(+) [RHEA:20013]
Step 3 of 3: dihydroorotase (EC 3.5.2.3). Genes: pyrC (J122_3230, A0A137S5F4)
  (S)-dihydroorotate + H2O = N-carbamoyl-L-aspartate + H(+) [RHEA:24296]

Sub-pathway: orotate from (S)-dihydroorotate (quinone route)
Step 1 of 1: dihydroorotate dehydrogenase (quinone) (EC 1.3.5.2). Genes: pyrD (J122_2808, A0A137S7M9)
  (S)-dihydroorotate + a quinone = orotate + a quinol [RHEA:30187]

Sub-pathway: UMP from orotate
Step 1 of 2: orotate phosphoribosyltransferase (EC 2.4.2.10). Genes: pyrE (J122_2537, A0A137S8Y0)
  orotidine 5'-phosphate + diphosphate = orotate + 5-phospho-alpha-D-ribose 1-diphosphate [RHEA:10380]
Step 2 of 2: orotidine-5'-phosphate decarboxylase (EC 4.1.1.23). Genes: pyrF (J122_2800, A0A137S7M1)
  orotidine 5'-phosphate + H(+) = UMP + CO2 [RHEA:11596]
